Pathway: Sphingolipid metabolism - Lynx rufus (bobcat)
KEGG pathway lruf00600
Organism: Lynx rufus (bobcat) (Eukaryotes > Animals > Mammals > Carnivora)
Derived from the reference map by orthology, which does not show that the pathway is active here.
Class: Metabolism > Lipid metabolism

## Sphingosine biosynthesis (module M00099, complete in this genome)
1) Palmitoyl-CoA => 3-Dehydrosphinganine. Palmitoyl-CoA + L-Serine <=> 3-Dehydrosphinganine + CoA + CO2 (R01281, EC 2.3.1.50). Catalysed by serine palmitoyltransferase: SPTLC2 (124512604), SPTLC1 (124527885), SPTLC3 (124502917).
2) 3-Dehydrosphinganine => Sphinganine. Sphinganine + NADP+ <=> 3-Dehydrosphinganine + NADPH + H+ (R02978, EC 1.1.1.102). Catalysed by 3-dehydrosphinganine reductase: KDSR (124517041).
3) Sphinganine => Dihydroceramide. Acyl-CoA + Sphinganine <=> CoA + Dihydroceramide (R06517, EC 2.3.1.291, 2.3.1.297, 2.3.1.298, 2.3.1.299). Catalysed by sphingoid base N-stearoyltransferase: CERS1 (124523045); sphingoid base N-palmitoyltransferase: CERS5 (124501461), CERS6 (124515850); very-long-chain ceramide synthase: CERS2 (124514449), CERS4 (124523586); very-long-chain ceramide synthase / ultra-long-chain ceramide synthase: CERS3 (124517427).
4) Dihydroceramide => N-Acylsphingosine. Dihydroceramide + 2 Ferrocytochrome b5 + Oxygen + 2 H+ <=> N-Acylsphingosine + 2 Ferricytochrome b5 + 2 H2O (R06519, EC 1.14.19.17). Catalysed by sphingolipid 4-desaturase/C4-monooxygenase: DEGS1 (124510317), DEGS2 (124512525).
5) N-Acylsphingosine => Sphingosine. N-Acylsphingosine + H2O <=> Fatty acid + Sphingosine (R01494, EC 3.5.1.23). Catalysed by alkaline ceramidase: ACER1 (124524527), ACER2 (124500997); acid ceramidase: ASAH1 (124520027); neutral ceramidase: ASAH2 (124518712).

## Lactosylceramide biosynthesis (module M00066, complete in this genome)
1) N-Acylsphingosine => Glucosylceramide. UDP-glucose + N-Acylsphingosine <=> UDP + Glucosylceramide (R01497, EC 2.4.1.80). Catalysed by ceramide glucosyltransferase: 124528354, UGCG (124503093).
2) Glucosylceramide => Lactosylceramide. Glucosylceramide + UDP-alpha-D-galactose <=> Lactosylceramide + UDP (R03354, EC 2.4.1.274). Catalysed by beta-1,4-galactosyltransferase 6: B4GALT6 (124517623); beta-1,4-galactosyltransferase 5: B4GALT5 (124503167).

## Sphingosine degradation (module M00100, complete in this genome)
1) Sphingosine => Sphingosine 1-phosphate. Sphingosine + ATP <=> Sphingosine 1-phosphate + ADP (R01926, EC 2.7.1.91). Catalysed by sphingosine kinase: SPHK2 (124510943), SPHK1 (124512822).
2) Sphingosine 1-phosphate => Ethanolamine phosphate. Sphingosine 1-phosphate <=> Ethanolamine phosphate + Hexadecenal (R06516, EC 4.1.2.27). Catalysed by sphinganine-1-phosphate aldolase: SGPL1 (124506873).

## Sulfoglycolipids biosynthesis, ceramide/1-alkyl-2-acylglycerol => sulfatide/seminolipid (module M00067, complete in this genome)
1) N-Acylsphingosine => Galactosylceramide. UDP-alpha-D-galactose + N-Acylsphingosine <=> UDP + Galactosylceramide (R01500, EC 2.4.1.47). Catalysed by ceramide galactosyltransferase: UGT8 (124519935).
2) Galactosylceramide => Sulfatide. 3'-Phosphoadenylyl sulfate + Galactosylceramide <=> Adenosine 3',5'-bisphosphate + Sulfatide (R04017, EC 2.8.2.11). Catalysed by galactosylceramide sulfotransferase: GAL3ST1 (124518158).
3) New starting compound: 1-Alkyl-2-acylglycerol => Galactosyl-1-alkyl-2-acylglycerol. 1-Alkyl-2-acylglycerol + UDP-alpha-D-galactose <=> Galactosyl-1-alkyl-2-acylglycerol + UDP (R10804, EC 2.4.1.47). Catalysed by ceramide galactosyltransferase: UGT8.
4) Galactosyl-1-alkyl-2-acylglycerol => Seminolipid. 3'-Phosphoadenylyl sulfate + Galactosyl-1-alkyl-2-acylglycerol <=> Adenosine 3',5'-bisphosphate + Seminolipid (R10805, EC 2.8.2.11). Catalysed by galactosylceramide sulfotransferase: GAL3ST1.

## Further reactions
  Dihydroceramide => Sphinganine. Dihydroceramide + H2O <=> Fatty acid + Sphinganine (R06518, EC 3.5.1.23). Catalysed by dihydroceramidase: ACER3 (124505096); acid ceramidase: ASAH1; neutral ceramidase: ASAH2.
  Sphinganine => Sphinganine 1-phosphate. ATP + Sphinganine <=> ADP + Sphinganine 1-phosphate (R02976, EC 2.7.1.91). Catalysed by sphingosine kinase: SPHK2, SPHK1.
  Sphinganine 1-phosphate => Ethanolamine phosphate. Sphinganine 1-phosphate <=> Ethanolamine phosphate + Hexadecanal (R02464, EC 4.1.2.27). Catalysed by sphinganine-1-phosphate aldolase: SGPL1.
  Sphinganine 1-phosphate => Sphinganine. Sphinganine 1-phosphate + H2O <=> Sphinganine + Orthophosphate (R06520, EC 3.1.3.4). Catalysed by phospholipid phosphatase: PLPP1 (124517263), PLPP2 (124527701), PLPP3 (124515813); sphingosine-1-phosphate phosphatase 1: SGPP1 (124512132); sphingosine-1-phosphate phosphotase 2: SGPP2 (124514772).
  Phytoceramide => Phytosphingosine. Phytoceramide + H2O <=> Fatty acid + Phytosphingosine (R06528, EC 3.5.1.23). Catalysed by acid ceramidase: ASAH1; neutral ceramidase: ASAH2.
  N-Acylsphingosine => Ceramide 1-phosphate. ATP + N-Acylsphingosine <=> ADP + Ceramide 1-phosphate (R01495, EC 2.7.1.138). Catalysed by ceramide kinase: CERK (124502012).
  Ceramide 1-phosphate => N-Acylsphingosine. Ceramide 1-phosphate + H2O <=> N-Acylsphingosine + Orthophosphate (R06522, EC 3.1.3.4). Catalysed by phospholipid phosphatase: PLPP1, PLPP2, PLPP3; sphingosine-1-phosphate phosphatase 1: SGPP1; sphingosine-1-phosphate phosphotase 2: SGPP2.
  Galactosylceramide => N-Acylsphingosine. Galactosylceramide + H2O <=> D-Galactose + N-Acylsphingosine (R03617, EC 3.2.1.46). Catalysed by galactosylceramidase: GALC (124512590).
  Sphingomyelin => N-Acylsphingosine. Sphingomyelin + H2O <=> N-Acylsphingosine + Choline phosphate (R02541, EC 3.1.4.12). Catalysed by sphingomyelin phosphodiesterase: SMPD1 (124505649); sphingomyelin phosphodiesterase 2: SMPD2 (124528604); sphingomyelin phosphodiesterase 3: SMPD3 (124511428); sphingomyelin phosphodiesterase 4: SMPD4 (124519817), 124519832; ectonucleotide pyrophosphatase/phosphodiesterase family member 7: 124518040, ENPP7 (124522476).
  N-Acylsphingosine <=> Sphingomyelin. N-Acylsphingosine + Phosphatidylcholine <=> Sphingomyelin + 1,2-Diacyl-sn-glycerol (R08969, EC 2.7.8.27). Catalysed by sphingomyelin synthase / ceramide phosphoethanolamine synthase / phosphatidylethanolamine phospholipase C: SGMS1 (124518706), SGMS2 (124520963).
  N-Acylsphingosine => Ceramide phosphoethanolamine. Phosphatidylethanolamine + N-Acylsphingosine <=> Ceramide phosphoethanolamine + 1,2-Diacyl-sn-glycerol (R13541, EC 2.7.8.48). Catalysed by sphingomyelin synthase / ceramide phosphoethanolamine synthase / phosphatidylethanolamine phospholipase C: SGMS1, SGMS2.
  Digalactosylceramide => Galactosylceramide. Digalactosylceramide + H2O <=> Galactosylceramide + D-Galactose (R04019, EC 3.2.1.22). Catalysed by alpha-galactosidase: GLA (124509581).
  Sulfatide => Galactosylceramide. Sulfatide + H2O <=> Galactosylceramide + Sulfate (R04856, EC 3.1.6.8). Catalysed by arylsulfatase A: ARSA (124502157).
  Digalactosylceramide => Digalactosylceramide sulfate. 3'-Phosphoadenylyl sulfate + Digalactosylceramide <=> Adenosine 3',5'-bisphosphate + Digalactosylceramide sulfate (R05105, EC 2.8.2.11). Catalysed by galactosylceramide sulfotransferase: GAL3ST1.
  Sphingosine => N-Acylsphingosine. Acyl-CoA + Sphingosine <=> CoA + N-Acylsphingosine (R01496, EC 2.3.1.291, 2.3.1.297, 2.3.1.298, 2.3.1.299). Catalysed by sphingoid base N-stearoyltransferase: CERS1; sphingoid base N-palmitoyltransferase: CERS5, CERS6; very-long-chain ceramide synthase: CERS2, CERS4; very-long-chain ceramide synthase / ultra-long-chain ceramide synthase: CERS3.
  Sphingosine => Psychosine. UDP-alpha-D-galactose + Sphingosine <=> UDP + Psychosine (R01928, EC 2.4.1.47). Catalysed by ceramide galactosyltransferase: UGT8.
  Psychosine => Sphingosine. Psychosine + H2O <=> D-Galactose + Sphingosine (R13179, EC 3.2.1.46). Catalysed by galactosylceramidase: GALC.
  Glucosylceramide => N-Acylsphingosine. Glucosylceramide + H2O <=> D-Glucose + N-Acylsphingosine (R01498, EC 3.2.1.45). Catalysed by glucosylceramidase: GBA1 (124521752); non-lysosomal glucosylceramidase: GBA2 (124501730).
  Lactosylceramide => Glucosylceramide. Lactosylceramide + H2O <=> Glucosylceramide + D-Galactose (R03355, EC 3.2.1.23). Catalysed by beta-galactosidase: GLB1 (124526988).
  Lactosylceramide => Lactosylceramide sulfate. 3'-Phosphoadenylyl sulfate + Lactosylceramide <=> Adenosine 3',5'-bisphosphate + Lactosylceramide sulfate (R12960, EC 2.8.2.11). Catalysed by galactosylceramide sulfotransferase: GAL3ST1.
  Lactosylceramide sulfate => Lactosylceramide. Lactosylceramide sulfate + H2O <=> Lactosylceramide + Sulfate (R12961, EC 3.1.6.8). Catalysed by arylsulfatase A: ARSA.
  Lactosylceramide sulfate => Gangliotriaosylceramide-II3 sulfate. UDP-N-acetyl-D-galactosamine + Lactosylceramide sulfate <=> UDP + Gangliotriaosylceramide-II3 sulfate (R12962, EC 2.4.1.92). Catalysed by (N-Acetylneuraminyl)-galactosylglucosylceramide N-acetylgalactosaminyltransferase: B4GALNT1 (124502179).
  Gangliotriaosylceramide-II3 sulfate => Lactosylceramide sulfate. Gangliotriaosylceramide-II3 sulfate + H2O <=> Lactosylceramide sulfate + N-Acetyl-D-galactosamine (R12963, EC 3.2.1.52). Catalysed by hexosaminidase: HEXB (124518142), HEXA (124508424).
  Sphingosine 1-phosphate => Sphingosine. Sphingosine 1-phosphate + H2O <=> Sphingosine + Orthophosphate (R06521, EC 3.1.3.4). Catalysed by phospholipid phosphatase: PLPP1, PLPP2, PLPP3; sphingosine-1-phosphate phosphatase 1: SGPP1; sphingosine-1-phosphate phosphotase 2: SGPP2.
  GM4 => Galactosylceramide. Galactosylceramide + N-Acetylneuraminate <=> GM4 + H2O (R04018, EC 3.2.1.18). Catalysed by sialidase-1: NEU1 (124528937); sialidase-2/3/4: NEU3 (124506257), NEU4 (124514472), NEU2 (124514879).
  Globoside => alpha-D-Galactosyl-(1->4)-beta-D-galactosyl-(1->4)-beta-D-glucosyl-(1<->1)-ceramide. alpha-D-Galactosyl-(1->4)-beta-D-galactosyl-(1->4)-beta-D-glucosyl-(1<->1)-ceramide + N-Acetyl-D-galactosamine <=> Globoside + H2O (R04184, EC 3.2.1.52). Catalysed by hexosaminidase: HEXB, HEXA.
  alpha-D-Galactosyl-(1->4)-beta-D-galactosyl-(1->4)-beta-D-glucosyl-(1<->1)-ceramide => Lactosylceramide. alpha-D-Galactosyl-(1->4)-beta-D-galactosyl-(1->4)-beta-D-glucosyl-(1<->1)-ceramide + H2O <=> D-Galactose + Lactosylceramide (R03618, EC 3.2.1.22). Catalysed by alpha-galactosidase: GLA.
  D-Galactosyl-N-acetyl-D-galactosaminyl-(N-acetylneuraminyl)-D-galactosyl-D-glucosylceramide => N-Acetyl-D-galactosaminyl-(N-acetylneuraminyl)-D-galactosyl-D-glucosylceramide. D-Galactosyl-N-acetyl-D-galactosaminyl-(N-acetylneuraminyl)-D-galactosyl-D-glucosylceramide + H2O <=> N-Acetyl-D-galactosaminyl-(N-acetylneuraminyl)-D-galactosyl-D-glucosylceramide + D-Galactose (R04633, EC 3.2.1.23). Catalysed by beta-galactosidase: GLB1.
  N-Acetyl-D-galactosaminyl-(N-acetylneuraminyl)-D-galactosyl-D-glucosylceramide => GM3. N-Acetyl-D-galactosaminyl-(N-acetylneuraminyl)-D-galactosyl-D-glucosylceramide + H2O <=> GM3 + N-Acetyl-D-galactosamine (R04586, EC 3.2.1.52). Catalysed by hexosaminidase: HEXB, HEXA.
  GM3 => Lactosylceramide. Lactosylceramide + N-Acetylneuraminate <=> GM3 + H2O (R03491, EC 3.2.1.18). Catalysed by sialidase-1: NEU1; sialidase-2/3/4: NEU3, NEU4, NEU2.
  GA1 => GA2. GA1 + H2O <=> GA2 + D-Galactose (R05112, EC 3.2.1.23). Catalysed by beta-galactosidase: GLB1.
  GA2 => Lactosylceramide. GA2 + H2O <=> Lactosylceramide + N-Acetyl-D-galactosamine (R03492, EC 3.2.1.52). Catalysed by hexosaminidase: HEXB, HEXA.
  D-Glucosylsphingosine => Sphingosine. D-Glucosylsphingosine + H2O <=> D-Glucose + Sphingosine (R13178, EC 3.2.1.45). Catalysed by glucosylceramidase: GBA1; non-lysosomal glucosylceramidase: GBA2.

## Other genes on the map
  GM2A (124521102): ganglioside GM2 activator-like [K12383]
  PSAP (124506881): prosaposin isoform X1 [K12382]

## Compounds on the reference map, across all species
L-Serine; Palmitoyl-CoA; N-Acylsphingosine; Sphingosine; Ethanolamine phosphate; Sphingomyelin; Sphinganine; Sphinganine 1-phosphate; Glucosylceramide; Lactosylceramide; Psychosine; Galactosylceramide; 3-Dehydrosphinganine; Ceramide 1-phosphate; D-Glucosylsphingosine; Globoside; Lactosylceramide sulfate; Sphingosyl-phosphocholine; GM3; alpha-D-Galactosyl-(1->4)-beta-D-galactosyl-(1->4)-beta-D-glucosyl-(1<->1)-ceramide; N-Acetyl-D-galactosaminyl-(N-acetylneuraminyl)-D-galactosyl-D-glucosylceramide; D-Galactosyl-N-acetyl-D-galactosaminyl-(N-acetylneuraminyl)-D-galactosyl-D-glucosylceramide; Ceramide 2-aminoethylphosphonate; Ceramide phosphoethanolamine; Sphingosine 1-phosphate; Sulfatide; Digalactosylceramide; Digalactosylceramide sulfate; GM4; GA2; GA1; Dihydroceramide; Phytosphingosine; Phytoceramide; Gangliotriaosylceramide-II3 sulfate

## Modules complete in this genome
  Lactosylceramide biosynthesis (M00066)
  Sphingosine biosynthesis (M00099)
  Sphingosine degradation (M00100)
  Sulfoglycolipids biosynthesis, ceramide/1-alkyl-2-acylglycerol => sulfatide/seminolipid (M00067)
  Ceramide biosynthesis (M00094)

## Related pathways
  Glycine, serine and threonine metabolism; Glycosphingolipid biosynthesis - lacto and neolacto series; Glycosphingolipid biosynthesis - globo and isoglobo series; Glycosphingolipid biosynthesis - ganglio series
